# Cortisol synthesis and secretion - Sus scrofa (pig)
KEGG pathway ssc04927
Organism: Sus scrofa (pig) (Eukaryotes > Animals > Mammals > Artiodactyla)
Derived from the reference map by orthology, which does not show that the pathway is active here.
Class: Organismal Systems > Endocrine system

Cortisol is the main endogenous glucocorticoid, which affects a plethora of physiological functions, e.g., lipid and glucose metabolism, metabolic homeostasis and adaptation to stress. Cortisol production is primarily regulated by corticotropin (ACTH) in zona fasciculata. The stimulatory effect of ACTH on cortisol synthesis depends on cAMP dependent signaling, but also involves membrane depolarization and increased cytosolic Ca2+. Each of cAMP and Ca2+ induces the expression of StAR, stimulating intramitochondrial cholesterol transfer, as well as the steroidogenic enzymes in the pathway from cholesterol to cortisol (e.g., CHE, CYP17A1, CYP11B1).

[Interactions and regulation (reference wiring, genes placed by orthology)]
  MC2R binds MRAP.
  POMC activates MC2R.
  MC2R activates GNAS.
  GNAS activates ADCY1 group (ADCY1, ADCY2, ADCY3, ADCY8, ADCY4, ADCY5, ADCY6, ADCY7, ADCY9).
  ADCY1 group activates 3',5'-Cyclic AMP.
  3',5'-Cyclic AMP activates PRKACB/PRKACA.
  PRKACB/PRKACA inhibits KCNK2.
  PRKACB/PRKACA activates NR5A1, SP1, PBX1 and CREB1 group (CREB1, ATF2, ATF4, CREB3L4, CREB3, CREB3L1, CREB3L2, CREB3L3, CREB5, ATF6B).
  NR5A1 induces expression of CYP11B2, CYP17A1, STAR and NCEH1.
  KCNK2 indirectly activates CACNA1G/CACNA1H/CACNA1I.
  CREB1 group induces expression of STAR, CYP11B2, CYP17A1 and NCEH1.
  PBX1 induces expression of CYP11B2, CYP17A1, STAR and NCEH1.
  SP1 induces expression of CYP11B2, CYP17A1, STAR and NCEH1.
  AGT activates AGTR1.
  AGTR1 activates GNAQ/GNA11.
  GNAQ/GNA11 activates PLCB1 group (PLCB1, PLCB2, PLCB4, PLCB3).
  GNAQ/GNA11 indirectly inhibits KCNK2.
  PLCB1 group activates D-myo-Inositol 1,4,5-trisphosphate.
  D-myo-Inositol 1,4,5-trisphosphate activates ITPR1/ITPR2/ITPR3.
  NR0B1 inhibits NR5A1.
  Calcium cation inhibits KCNK2.

[Genes]
  HSD3B1 (445539): 3 beta-hydroxysteroid dehydrogenase/Delta 5-->4-isomerase [K00070; EC 1.1.1.145, 5.3.3.1]
  CYP11B2 (110260194): cytochrome P450 11B1, mitochondrial [K00497; EC 1.14.15.4]
  CYP11A1 (403329): cholesterol side-chain cleavage enzyme, mitochondrial precursor [K00498; EC 1.14.15.6]
  CYP17A1 (403330): steroid 17-alpha-hydroxylase/17,20 lyase precursor [K00512; EC 1.14.14.19, 1.14.14.32]
  CYP21A1 (403337): steroid 21-hydroxylase precursor [K00513; EC 1.14.14.16]
  AGTR1 (100519976): type-1 angiotensin II receptor [K04166]
  MC2R (100739231): adrenocorticotropic hormone receptor [K04200]
  PRKACB (100623628): cAMP-dependent protein kinase catalytic subunit beta isoform X1 [K04345; EC 2.7.11.11]
  PRKACA (397652): cAMP-dependent protein kinase catalytic subunit alpha isoform X1 [K04345; EC 2.7.11.11]
  ATF4 (100144302): cyclic AMP-dependent transcription factor ATF-4 [K04374]
  ATF2 (100513441): cyclic AMP-dependent transcription factor ATF-2 isoform X1 [K04450]
  GNAS (100049657): SCG6 (secretogranin VI) isoform SCG6 [K04632]
  GNAQ (654405): guanine nucleotide-binding protein G(q) subunit alpha [K04634]
  GNA11 (733588): guanine nucleotide-binding protein subunit alpha-11 [K04635]
  SP1 (396575): transcription factor Sp1 isoform X1 [K04684]
  CACNA1C (100518733): LOW QUALITY PROTEIN: voltage-dependent L-type calcium channel subunit alpha-1C [K04850]
  CACNA1D (100511102): voltage-dependent L-type calcium channel subunit alpha-1D isoform X14 [K04851]
  CACNA1F (100514745): LOW QUALITY PROTEIN: voltage-dependent L-type calcium channel subunit alpha-1F [K04853]
  CACNA1G (100513431): voltage-dependent T-type calcium channel subunit alpha-1G isoform X1 [K04854]
  CACNA1H (110259950): voltage-dependent T-type calcium channel subunit alpha-1H isoform X1 [K04855]
  CACNA1I (100154640): LOW QUALITY PROTEIN: voltage-dependent T-type calcium channel subunit alpha-1I [K04856]
  CACNA1S (100622149): LOW QUALITY PROTEIN: voltage-dependent L-type calcium channel subunit alpha-1S [K04857]
  KCNA4 (100037947): LOW QUALITY PROTEIN: potassium voltage-gated channel subfamily A member 4 [K04877]
  KCNK2 (100627197): potassium channel subfamily K member 2 [K04913]
  KCNK3 (100737895): potassium channel subfamily K member 3 [K04914]
  ITPR1 (397454): inositol 1,4,5-trisphosphate receptor type 1 isoform X1 [K04958]
  ITPR2 (100517279): inositol 1,4,5-trisphosphate receptor type 2 isoform X1 [K04959]
  ITPR3 (100155015): inositol 1,4,5-trisphosphate receptor type 3 isoform X1 [K04960]
  POMC (396863): pro-opiomelanocortin precursor [K05228]
  PLCB1 (100152679): 1-phosphatidylinositol 4,5-bisphosphate phosphodiesterase beta-1 isoform X1 [K05858; EC 3.1.4.11]
  PLCB2 (100157641): 1-phosphatidylinositol 4,5-bisphosphate phosphodiesterase beta-2 isoform X1 [K05858; EC 3.1.4.11]
  PLCB4 (100516581): 1-phosphatidylinositol 4,5-bisphosphate phosphodiesterase beta-4 isoform X1 [K05858; EC 3.1.4.11]
  PLCB3 (100525148): LOW QUALITY PROTEIN: 1-phosphatidylinositol 4,5-bisphosphate phosphodiesterase beta-3 [K05858; EC 3.1.4.11]
  CREB1 (100736562): cyclic AMP-responsive element-binding protein 1 isoform X1 [K05870]
  CREB1 (397449): cAMP responsive element binding protein 1 [K05870]
  ADCY1 (100624934): adenylate cyclase type 1 [K08041; EC 4.6.1.1]
  ADCY2 (100517503): LOW QUALITY PROTEIN: adenylate cyclase type 2 [K08042; EC 4.6.1.1]
  ADCY3 (100514402): adenylate cyclase type 3 [K08043; EC 4.6.1.1]
  ADCY8 (100622999): adenylate cyclase type 8 isoform X1 [K08043, K08048; EC 4.6.1.1, 4.6.1.1]
  ADCY4 (100152067): adenylate cyclase type 4 [K08044; EC 4.6.1.1]
  ADCY5 (100155970): adenylate cyclase type 5 isoform X1 [K08045; EC 4.6.1.1]
  ADCY6 (100522613): LOW QUALITY PROTEIN: adenylate cyclase type 6 [K08046; EC 4.6.1.1]
  ADCY7 (100620994): adenylate cyclase type 7 isoform X1 [K08047; EC 4.6.1.1]
  ADCY9 (100625423): adenylate cyclase type 9 isoform X1 [K08049; EC 4.6.1.1]
  NR5A1 (397368): steroidogenic factor 1 [K08560]
  NR0B1 (397680): nuclear receptor subfamily 0 group B member 1 [K08562]
  CREB5 (100515635): cyclic AMP-responsive element-binding protein 5 isoform X1 [K09047]
  CREB3L4 (100142688): cyclic AMP-responsive element-binding protein 3-like protein 4 [K09048]
  CREB3 (100142689): cyclic AMP-responsive element-binding protein 3 [K09048]
  CREB3L1 (100516663): cyclic AMP-responsive element-binding protein 3-like protein 1 [K09048]
  CREB3L2 (100520468): cyclic AMP-responsive element-binding protein 3-like protein 2 [K09048]
  CREB3L3 (100522979): cyclic AMP-responsive element-binding protein 3-like protein 3 isoform X1 [K09048]
  ATF6B (100144516): cyclic AMP-dependent transcription factor ATF-6 beta [K09049]
  PBX1 (100154639): pre-B-cell leukemia transcription factor 1 isoform X3 [K09355]
  AGT (100157073): angiotensinogen [K09821]
  LDLR (396801): low-density lipoprotein receptor precursor [K12473]
  SCARB1 (397018): scavenger receptor class B member 1 [K13885]
  NCEH1 (100154209): neutral cholesterol ester hydrolase 1 [K14349; EC 3.1.1.-]
  ORAI1 (100154923): calcium release-activated calcium channel protein 1 [K16056]
  STAR (396597): steroidogenic acute regulatory protein, mitochondrial [K16931]
  PDE8A (100514527): high affinity cAMP-specific and IBMX-insensitive 3',5'-cyclic phosphodiesterase 8A isoform X1 [K18437; EC 3.1.4.53]
  PDE8B (100522306): high affinity cAMP-specific and IBMX-insensitive 3',5'-cyclic phosphodiesterase 8B isoform X3 [K18437; EC 3.1.4.53]
  MRAP (102160946): melanocortin-2 receptor accessory protein [K22398]
